Polyunsaturated fatty acid biosynthesis in Oreocharis arfaki

Class: Lipid metabolism. Proteins placed by automatic annotation (unreviewed entries).

Other members. Genes: Fads1_1 (OREARF_R10459, A0A7K6KI89)
